Transport, Inner Membrane in Actinotignum schaalii CCUG 27420
Subsystem of EMBL GEMs Actinotignum schaalii CCUG 27420, a genome-scale metabolic model of Actinotignum schaalii CCUG 27420. It holds 91 reactions and 46 genes.
The model file names no subsystems; reactions are grouped by the subsystem or pathway that their identifiers have in BiGG, VMH, KEGG or MetaCyc, so a group may be only a fragment of its pathway.

reaction | equation | compartment | EC | gene rule | PMID
2-Acyl-sn-glycero-3-phosphoethanolamine (n-C12:0) transporter via facilitated diffusion (periplasm) | 2-Acyl-sn-glycero-3-phosphoethanolamine (n-C12:0) [periplasm] => 2-Acyl-sn-glycero-3-phosphoethanolamine (n-C12:0) [cytosol] | several | - | - | -
2-Acyl-sn-glycero-3-phosphoethanolamine (n-C14:0) transporter via facilitated diffusion (periplasm) | 2-Acyl-sn-glycero-3-phosphoethanolamine (n-C14:0) [periplasm] => 2-Acyl-sn-glycero-3-phosphoethanolamine (n-C14:0) [cytosol] | several | - | - | -
2-Acyl-sn-glycero-3-phosphoethanolamine (n-C14:1) transporter via facilitated diffusion (periplasm) | 2-Acyl-sn-glycero-3-phosphoethanolamine (n-C14:1) [periplasm] => 2-Acyl-sn-glycero-3-phosphoethanolamine (n-C14:1) [cytosol] | several | - | - | -
2-Acyl-sn-glycero-3-phosphoethanolamine (n-C16:0) transporter via facilitated diffusion (periplasm) | 2-Acyl-sn-glycero-3-phosphoethanolamine (n-C16:0) [periplasm] => 2-Acyl-sn-glycero-3-phosphoethanolamine (n-C16:0) [cytosol] | several | - | - | -
2-Acyl-sn-glycero-3-phosphoethanolamine (n-C16:1) transporter via facilitated diffusion (periplasm) | 2-Acyl-sn-glycero-3-phosphoethanolamine (n-C16:1) [periplasm] => 2-Acyl-sn-glycero-3-phosphoethanolamine (n-C16:1) [cytosol] | several | - | - | -
2-Acyl-sn-glycero-3-phosphoethanolamine (n-C18:0) transporter via facilitated diffusion (periplasm) | 2-Acyl-sn-glycero-3-phosphoethanolamine (n-C18:0) [periplasm] => 2-Acyl-sn-glycero-3-phosphoethanolamine (n-C18:0) [cytosol] | several | - | - | -
2-Acyl-sn-glycero-3-phosphoethanolamine (n-C18:1) transporter via facilitated diffusion (periplasm) | 2-Acyl-sn-glycero-3-phosphoethanolamine (n-C18:1) [periplasm] => 2-Acyl-sn-glycero-3-phosphoethanolamine (n-C18:1) [cytosol] | several | - | - | -
2-Acyl-sn-glycero-3-phosphoglycerol (n-C12:0) transporter via facilitated diffusion (periplasm) | 2-Acyl-sn-glycero-3-phosphoglycerol (n-C12:0) [periplasm] => 2-Acyl-sn-glycero-3-phosphoglycerol (n-C12:0) [cytosol] | several | - | - | -
2-Acyl-sn-glycero-3-phosphoglycerol (n-C14:0) transporter via facilitated diffusion (periplasm) | 2-Acyl-sn-glycero-3-phosphoglycerol (n-C14:0) [periplasm] => 2-Acyl-sn-glycero-3-phosphoglycerol (n-C14:0) [cytosol] | several | - | - | -
2-Acyl-sn-glycero-3-phosphoglycerol (n-C14:1) transporter via facilitated diffusion (periplasm) | 2-Acyl-sn-glycero-3-phosphoglycerol (n-C14:1) [periplasm] => 2-Acyl-sn-glycero-3-phosphoglycerol (n-C14:1) [cytosol] | several | - | - | -
2-Acyl-sn-glycero-3-phosphoglycerol (n-C16:0) transporter via facilitated diffusion (periplasm) | 2-Acyl-sn-glycero-3-phosphoglycerol (n-C16:0) [periplasm] => 2-Acyl-sn-glycero-3-phosphoglycerol (n-C16:0) [cytosol] | several | - | - | -
2-Acyl-sn-glycero-3-phosphoglycerol (n-C16:1) transporter via facilitated diffusion (periplasm) | 2-Acyl-sn-glycero-3-phosphoglycerol (n-C16:1) [periplasm] => 2-Acyl-sn-glycero-3-phosphoglycerol (n-C16:1) [cytosol] | several | - | - | -
2-Acyl-sn-glycero-3-phosphoglycerol (n-C18:0) transporter via facilitated diffusion (periplasm) | 2-Acyl-sn-glycero-3-phosphoglycerol (n-C18:0) [periplasm] => 2-Acyl-sn-glycero-3-phosphoglycerol (n-C18:0) [cytosol] | several | - | - | -
2-Acyl-sn-glycero-3-phosphoglycerol (n-C18:1) transporter via facilitated diffusion (periplasm) | 2-Acyl-sn-glycero-3-phosphoglycerol (n-C18:1) [periplasm] => 2-Acyl-sn-glycero-3-phosphoglycerol (n-C18:1) [cytosol] | several | - | - | -
4 hydroxyphenylacetate transport in via proton symport periplasm | H+ [periplasm] + 4-Hydroxyphenylacetate [periplasm] => H+ [cytosol] + 4-Hydroxyphenylacetate [cytosol] | several | - | WP_081690053.1 or FB03_RS05350 [WP_096334964_1] | -
5-Dehydro-D-gluconate transport via proton symport, reversible (periplasm) | 5-Dehydro-D-gluconate [periplasm] + H+ [periplasm] <=> 5-Dehydro-D-gluconate [cytosol] + H+ [cytosol] | several | - | FB03_RS01065 [WP_016442581_1] or FB03_RS01090 [WP_026428773_1] | -
Aminoimidazole riboside facilitated transport periplasm | Aminoimidazole-riboside [periplasm] <=> Aminoimidazole-riboside [cytosol] | several | - | - | -
L-alanine transport in via proton symport (periplasm) | L-Alanine [periplasm] + H+ [periplasm] => L-Alanine [cytosol] + H+ [cytosol] | several | - | WP_051278561.1 | -
L-arginine transport via ABC system (periplasm) | ATP [cytosol] + H2O [cytosol] + L-Arginine [periplasm] => ADP [cytosol] + L-Arginine [cytosol] + H+ [cytosol] + Phosphate [cytosol] | several | 3.6.3.21 | FB03_RS07130 [WP_026428994_1] and FB03_RS03340 [WP_035277274_1] | -
L-ascorbate transport via PEP:Pyr PTS (periplasm) | Phosphoenolpyruvate [cytosol] + L-Ascorbate [periplasm] => L-ascorbate-6-phosphate [cytosol] + Pyruvate [cytosol] | several | - | - | -
Beta-alanine transport in via proton symport (periplasm) | Beta-Alanine [periplasm] + H+ [periplasm] => Beta-Alanine [cytosol] + H+ [cytosol] | several | - | WP_051278561.1 | -
Cellobiose transport via PEPPyr PTS | Phosphoenolpyruvate [cytosol] + Cellobiose [extracellular space] => Pyruvate [cytosol] + 6pgg c [cytosol] | several | - | - | -
L-carnitine outward transport (H+ antiport) | L-Carnitine [periplasm] + H+ [periplasm] <=> L-Carnitine [cytosol] + H+ [cytosol] | several | - | FB03_RS05940 [WP_026429185_1] or FB03_RS05410 [WP_081690049_1] | -
Cytosine transport in via proton symport (periplasm) | Cytosine [periplasm] + H+ [periplasm] => Cytosine [cytosol] + H+ [cytosol] | several | - | codB [WP_026428957_1] | -
Copper transport via ABC system (periplasm) | ATP [cytosol] + H2O [cytosol] + Cu2+ [periplasm] => ADP [cytosol] + Cu2+ [cytosol] + H+ [cytosol] + Phosphate [cytosol] | several | 3.6.3.4 | FB03_RS00980 [WP_026428593_1] and WP_035276644.1 and WP_081690039.1 | -
D-alanine transport in via proton symport (periplasm) | D-Alanine [periplasm] + H+ [periplasm] => D-Alanine [cytosol] + H+ [cytosol] | several | - | WP_051278561.1 | -
D-lactate transport via proton symport (periplasm) | H+ [periplasm] + D-Lactate [periplasm] <=> H+ [cytosol] + D-Lactate [cytosol] | several | - | FB03_RS06880 [WP_026429162_1] | -
Deoxy D ribose transport via proton symport periplasm | H+ [periplasm] + Deoxyribose [periplasm] <=> H+ [cytosol] + Deoxyribose [cytosol] | several | - | WP_026429362.1 | -
D-serine transport in via proton symport (periplasm) | H+ [periplasm] + D-Serine [periplasm] => H+ [cytosol] + D-Serine [cytosol] | several | - | WP_051278561.1 | -
Formaldehyde transport via diffusion (periplasm) | Formaldehyde [periplasm] <=> Formaldehyde [cytosol] | several | - | none (spontaneous) | -
Iron (II) transport via ABC system (GTP) (periplasm) | GTP [cytosol] + H2O [cytosol] + Fe2+ [periplasm] => Fe2+ [cytosol] + GDP [cytosol] + H+ [cytosol] + Phosphate [cytosol] | several | - | ychF [WP_026428365_1] | -
Iron (III) transport via ABC system (GTP) (periplasm) | GTP [cytosol] + H2O [cytosol] + Fe3+ [periplasm] => Fe3+ [cytosol] + GDP [cytosol] + H+ [cytosol] + Phosphate [cytosol] | several | - | ychF [WP_026428365_1] | -
Enterochelin transport2 via ABC system periplasm | ATP [cytosol] + Enterochelin [cytosol] + H2O [cytosol] => ADP [cytosol] + H+ [cytosol] + Phosphate [cytosol] + Enterochelin [periplasm] | several | - | FB03_RS01200 [WP_026428791_1] | -
D-fructuronate transport via proton symport, reversible (periplasm) | D-Fructuronate [periplasm] + H+ [periplasm] <=> D-Fructuronate [cytosol] + H+ [cytosol] | several | - | FB03_RS01960 [WP_026429324_1] | -
D-gluconate transport via proton symport, reversible (periplasm) | D-Gluconate [periplasm] + H+ [periplasm] <=> D-Gluconate [cytosol] + H+ [cytosol] | several | - | FB03_RS01065 [WP_016442581_1] or FB03_RS01090 [WP_026428773_1] or FB03_RS06830 [WP_026429170_1] or FB03_RS01960 [WP_026429324_1] or FB03_RS05465 [WP_096334965_1] | -
D-glucose transport in via proton symport (periplasm) | D-Glucose [periplasm] + H+ [periplasm] => D-Glucose [cytosol] + H+ [cytosol] | several | - | FB03_RS05445 [WP_026428752_1] | -
Glycerol-3-phosphate : phosphate antiporter (periplasm) | Phosphate [cytosol] + Glycerol 3-phosphate [periplasm] => Glycerol 3-phosphate [cytosol] + Phosphate [periplasm] | several | - | FB03_RS07920 [WP_026428664_1] | -
Glycolate transport via proton symport, reversible (periplasm) | Glycolate [periplasm] + H+ [periplasm] <=> Glycolate [cytosol] + H+ [cytosol] | several | - | FB03_RS06880 [WP_026429162_1] | -
Glycine transport in via proton symport (periplasm) | Glycine [periplasm] + H+ [periplasm] => Glycine [cytosol] + H+ [cytosol] | several | - | WP_051278561.1 | -
Reduced glutathione via ABC system (periplasm) | ATP [cytosol] + H2O [cytosol] + Reduced glutathione [periplasm] => ADP [cytosol] + Reduced glutathione [cytosol] + H+ [cytosol] + Phosphate [cytosol] | several | - | (FB03_RS04295 [WP_026428353_1] and FB03_RS04300 [WP_026428354_1] and FB03_RS05985 [WP_026429177_1] and WP_035276624.1) or (FB03_RS04295 [WP_026428353_1] and FB03_RS05985 [WP_026429177_1] and WP_035276624.1 and FB03_RS00430 [WP_051278220_1]) | -
H2O transport via diffusion (periplasm) | H2O [periplasm] <=> H2O [cytosol] | several | - | none (spontaneous) | -
Hydrogen transport diffusion (periplasm) | H2 [periplasm] <=> H2 [cytosol] | several | - | none (spontaneous) | -
Hexanoate transport via proton symport, reversible (periplasm) | H+ [periplasm] + Hexanoate (n-C6:0) [periplasm] <=> H+ [cytosol] + Hexanoate (n-C6:0) [cytosol] | several | - | - | -
L-histidine transport via ABC system (periplasm) | ATP [cytosol] + H2O [cytosol] + L-Histidine [periplasm] => ADP [cytosol] + H+ [cytosol] + L-Histidine [cytosol] + Phosphate [cytosol] | several | 3.6.3.21 | FB03_RS07130 [WP_026428994_1] and FB03_RS03340 [WP_035277274_1] | -
L-histidine reversible transport via proton symport (periplasm) | H+ [periplasm] + L-Histidine [periplasm] <=> H+ [cytosol] + L-Histidine [cytosol] | several | - | FB03_RS04630 [WP_026428402_1] | -
L-idonate transport via proton symport, reversible (periplasm) | H+ [periplasm] + L-Idonate [periplasm] <=> H+ [cytosol] + L-Idonate [cytosol] | several | 3.6.3 | FB03_RS01065 [WP_016442581_1] or FB03_RS01090 [WP_026428773_1] | -
L-isoleucine reversible transport via proton symport (periplasm) | H+ [periplasm] + L-Isoleucine [periplasm] <=> H+ [cytosol] + L-Isoleucine [cytosol] | several | - | brnQ [WP_026428514_1] | -
Na+/myo-inositol symporter (periplasm) | Myo-Inositol [periplasm] + Sodium [periplasm] => Myo-Inositol [cytosol] + Sodium [cytosol] | several | - | FB03_RS03515 [WP_026428237_1] | -
L-leucine reversible transport via proton symport (periplasm) | H+ [periplasm] + L-Leucine [periplasm] <=> H+ [cytosol] + L-Leucine [cytosol] | several | - | brnQ [WP_026428514_1] | -
L-lactate reversible transport via proton symport (periplasm) | H+ [periplasm] + L-Lactate [periplasm] <=> H+ [cytosol] + L-Lactate [cytosol] | several | - | FB03_RS06880 [WP_026429162_1] | -
L-lysine transport via ABC system (periplasm) | ATP [cytosol] + H2O [cytosol] + L-Lysine [periplasm] => ADP [cytosol] + H+ [cytosol] + L-Lysine [cytosol] + Phosphate [cytosol] | several | 3.6.3.21 | FB03_RS07130 [WP_026428994_1] and FB03_RS03340 [WP_035277274_1] | -
L-lysine transport in via proton symport (periplasm) | H+ [periplasm] + L-Lysine [periplasm] => H+ [cytosol] + L-Lysine [cytosol] | several | - | FB03_RS03265 [WP_026429532_1] | -
Manganese (Mn+2) transport in via proton symport (periplasm) | H+ [periplasm] + Mn2+ [periplasm] => H+ [cytosol] + Mn2+ [cytosol] | several | - | WP_026429215.1 and FB03_RS06065 [WP_026429216_1] and WP_096334962.1 | -
Phosphatidate transport via ABC system (n-C12:0, periplasm) | ATP [cytosol] + H2O [cytosol] + 1,2-didodecanoyl-sn-glycerol 3-phosphate [cytosol] => ADP [cytosol] + H+ [cytosol] + Phosphate [cytosol] + 1,2-didodecanoyl-sn-glycerol 3-phosphate [periplasm] | several | - | FB03_RS07590 [WP_026428620_1] or FB03_RS01195 [WP_026428790_1] | -
Phosphatidate transport via ABC system (n-C18:0, periplasm) | ATP [cytosol] + H2O [cytosol] + 1,2-dioctadecanoyl-sn-glycerol 3-phosphate [cytosol] => ADP [cytosol] + H+ [cytosol] + Phosphate [cytosol] + 1,2-dioctadecanoyl-sn-glycerol 3-phosphate [periplasm] | several | - | FB03_RS07590 [WP_026428620_1] or FB03_RS01195 [WP_026428790_1] | -
Phosphatidylethanolamine transport via ABC system (n-C12:0, periplasm) | ATP [cytosol] + H2O [cytosol] + Phosphatidylethanolamine (didodecanoyl, n-C12:0) [cytosol] => ADP [cytosol] + H+ [cytosol] + Phosphate [cytosol] + Phosphatidylethanolamine (didodecanoyl, n-C12:0) [periplasm] | several | - | FB03_RS07590 [WP_026428620_1] or FB03_RS01195 [WP_026428790_1] | -
Phosphatidylethanolamine transport via ABC system (n-C14:0, periplasm) | ATP [cytosol] + H2O [cytosol] + Phosphatidylethanolamine (ditetradecanoyl, n-C14:0) [cytosol] => ADP [cytosol] + H+ [cytosol] + Phosphate [cytosol] + Phosphatidylethanolamine (ditetradecanoyl, n-C14:0) [periplasm] | several | - | FB03_RS07590 [WP_026428620_1] or FB03_RS01195 [WP_026428790_1] | -
Phosphatidylethanolamine transport via ABC system (n-C14:1, periplasm) | ATP [cytosol] + H2O [cytosol] + Phosphatidylethanolamine (ditetradec-7-enoyl, n-C14:1) [cytosol] => ADP [cytosol] + H+ [cytosol] + Phosphate [cytosol] + Phosphatidylethanolamine (ditetradec-7-enoyl, n-C14:1) [periplasm] | several | - | FB03_RS07590 [WP_026428620_1] or FB03_RS01195 [WP_026428790_1] | -
Phosphatidylethanolamine transport via ABC system (n-C16:0, periplasm) | ATP [cytosol] + H2O [cytosol] + Phosphatidylethanolamine (dihexadecanoyl, n-C16:0) [cytosol] => ADP [cytosol] + H+ [cytosol] + Phosphate [cytosol] + Phosphatidylethanolamine (dihexadecanoyl, n-C16:0) [periplasm] | several | - | FB03_RS07590 [WP_026428620_1] or FB03_RS01195 [WP_026428790_1] | -
Phosphatidylethanolamine transport via ABC system (n-C16:1, periplasm) | ATP [cytosol] + H2O [cytosol] + Phosphatidylethanolamine (dihexadec-9enoyl, n-C16:1) [cytosol] => ADP [cytosol] + H+ [cytosol] + Phosphate [cytosol] + Phosphatidylethanolamine (dihexadec-9enoyl, n-C16:1) [periplasm] | several | - | FB03_RS07590 [WP_026428620_1] or FB03_RS01195 [WP_026428790_1] | -
Phosphatidylethanolamine transport via ABC system (n-C18:0, periplasm) | ATP [cytosol] + H2O [cytosol] + Phosphatidylethanolamine (dioctadecanoyl, n-C18:0) [cytosol] => ADP [cytosol] + H+ [cytosol] + Phosphate [cytosol] + Phosphatidylethanolamine (dioctadecanoyl, n-C18:0) [periplasm] | several | - | FB03_RS07590 [WP_026428620_1] or FB03_RS01195 [WP_026428790_1] | -
Phosphatidylethanolamine transport via ABC system (n-C18:1, periplasm) | ATP [cytosol] + H2O [cytosol] + Phosphatidylethanolamine (dioctadec-11-enoyl, n-C18:1) [cytosol] => ADP [cytosol] + H+ [cytosol] + Phosphate [cytosol] + Phosphatidylethanolamine (dioctadec-11-enoyl, n-C18:1) [periplasm] | several | - | FB03_RS07590 [WP_026428620_1] or FB03_RS01195 [WP_026428790_1] | -
Phosphatidylglycerol transport via ABC system (n-C12:0, periplasm) | ATP [cytosol] + H2O [cytosol] + Phosphatidylglycerol (didodecanoyl, n-C12:0) [cytosol] => ADP [cytosol] + H+ [cytosol] + Phosphate [cytosol] + Phosphatidylglycerol (didodecanoyl, n-C12:0) [periplasm] | several | - | FB03_RS07590 [WP_026428620_1] or FB03_RS01195 [WP_026428790_1] | -
Phosphatidylglycerol transport via ABC system (n-C14:0, periplasm) | ATP [cytosol] + H2O [cytosol] + Phosphatidylglycerol (ditetradecanoyl, n-C14:0) [cytosol] => ADP [cytosol] + H+ [cytosol] + Phosphate [cytosol] + Phosphatidylglycerol (ditetradecanoyl, n-C14:0) [periplasm] | several | - | FB03_RS07590 [WP_026428620_1] or FB03_RS01195 [WP_026428790_1] | -
Phosphatidylglycerol transport via ABC system (n-C14:1, periplasm) | ATP [cytosol] + H2O [cytosol] + Phosphatidylglycerol (ditetradec-7-enoyl, n-C14:1) [cytosol] => ADP [cytosol] + H+ [cytosol] + Phosphate [cytosol] + Phosphatidylglycerol (ditetradec-7-enoyl, n-C14:1) [periplasm] | several | - | FB03_RS07590 [WP_026428620_1] or FB03_RS01195 [WP_026428790_1] | -
Phosphatidylglycerol transport via ABC system (n-C16:0, periplasm) | ATP [cytosol] + H2O [cytosol] + Phosphatidylglycerol (dihexadecanoyl, n-C16:0) [cytosol] => ADP [cytosol] + H+ [cytosol] + Phosphate [cytosol] + Phosphatidylglycerol (dihexadecanoyl, n-C16:0) [periplasm] | several | - | FB03_RS07590 [WP_026428620_1] or FB03_RS01195 [WP_026428790_1] | -
Phosphatidylglycerol transport via ABC system (n-C16:1, periplasm) | ATP [cytosol] + H2O [cytosol] + Phosphatidylglycerol (dihexadec-9-enoyl, n-C16:1) [cytosol] => ADP [cytosol] + H+ [cytosol] + Phosphate [cytosol] + Phosphatidylglycerol (dihexadec-9-enoyl, n-C16:1) [periplasm] | several | - | FB03_RS07590 [WP_026428620_1] or FB03_RS01195 [WP_026428790_1] | -
Phosphatidylglycerol transport via ABC system (n-C18:0, periplasm) | ATP [cytosol] + H2O [cytosol] + Phosphatidylglycerol (dioctadecanoyl, n-C18:0) [cytosol] => ADP [cytosol] + H+ [cytosol] + Phosphate [cytosol] + Phosphatidylglycerol (dioctadecanoyl, n-C18:0) [periplasm] | several | - | FB03_RS07590 [WP_026428620_1] or FB03_RS01195 [WP_026428790_1] | -
Phosphatidylglycerol transport via ABC system (n-C18:1, periplasm) | ATP [cytosol] + H2O [cytosol] + Phosphatidylglycerol (dioctadec-11-enoyl, n-C18:1) [cytosol] => ADP [cytosol] + H+ [cytosol] + Phosphate [cytosol] + Phosphatidylglycerol (dioctadec-11-enoyl, n-C18:1) [periplasm] | several | - | FB03_RS07590 [WP_026428620_1] or FB03_RS01195 [WP_026428790_1] | -
Phosphatidylglycerophosphate transport via ABC system (n-C16:0, periplasm) | ATP [cytosol] + H2O [cytosol] + Phosphatidylglycerophosphate (dihexadecanoyl, n-C16:0) [cytosol] => ADP [cytosol] + H+ [cytosol] + Phosphate [cytosol] + Phosphatidylglycerophosphate (dihexadecanoyl, n-C16:0) [periplasm] | several | - | FB03_RS07590 [WP_026428620_1] or FB03_RS01195 [WP_026428790_1] | -
L-phenylalanine reversible transport via proton symport (periplasm) | H+ [periplasm] + L-Phenylalanine [periplasm] <=> H+ [cytosol] + L-Phenylalanine [cytosol] | several | - | FB03_RS04630 [WP_026428402_1] | -
L-proline reversible transport via proton symport (periplasm) | H+ [periplasm] + L-Proline [periplasm] <=> H+ [cytosol] + L-Proline [cytosol] | several | - | FB03_RS05940 [WP_026429185_1] or FB03_RS05410 [WP_081690049_1] | -
D-ribose transport via ABC system (periplasm) | ATP [cytosol] + H2O [cytosol] + D-Ribose [periplasm] => ADP [cytosol] + H+ [cytosol] + Phosphate [cytosol] + D-Ribose [cytosol] | several | 3.6.3.17 | WP_096334954.1 | -
Salmochelin S4 transport via ABC system periplasm | ATP [cytosol] + H2O [cytosol] + Salmochelin-S4 [cytosol] => ADP [cytosol] + H+ [cytosol] + Phosphate [cytosol] + Salmochelin-S4 [periplasm] | several | - | FB03_RS01200 [WP_026428791_1] | -
Shikimate transport in via proton symport (periplasm) | H+ [periplasm] + Shikimate [periplasm] => H+ [cytosol] + Shikimate [cytosol] | several | - | FB03_RS05410 [WP_081690049_1] | -
L-tryptophan reversible transport via proton symport (periplasm) | H+ [periplasm] + L-Tryptophan [periplasm] <=> H+ [cytosol] + L-Tryptophan [cytosol] | several | - | FB03_RS04630 [WP_026428402_1] | -
L-tyrosine reversible transport via proton symport (periplasm) | H+ [periplasm] + L-Tyrosine [periplasm] <=> H+ [cytosol] + L-Tyrosine [cytosol] | several | - | FB03_RS04630 [WP_026428402_1] | -
UHBZ1t LPAREN pp RPAREN | H+ [periplasm] + 4-Hydroxybenzoate [periplasm] <=> 4-Hydroxybenzoate [cytosol] + H+ [cytosol] | several | - | - | -
Uracil transport in via proton symport (periplasm) | H+ [periplasm] + Uracil [periplasm] => H+ [cytosol] + Uracil [cytosol] | several | - | FB03_RS04955 [WP_026429024_1] | -
Uridine transport in via proton symport (periplasm) | H+ [periplasm] + Uridine [periplasm] <=> H+ [cytosol] + Uridine [cytosol] | several | - | - | -
L-valine reversible transport via proton symport (periplasm) | H+ [periplasm] + L-Valine [periplasm] <=> H+ [cytosol] + L-Valine [cytosol] | several | - | brnQ [WP_026428514_1] | -
D-xylose transport via ABC system (periplasm) | ATP [cytosol] + H2O [cytosol] + D-Xylose [periplasm] => ADP [cytosol] + H+ [cytosol] + Phosphate [cytosol] + D-Xylose [cytosol] | several | - | mmsA [WP_026428742_1] and WP_035276854.1 and mmsB [WP_081690045_1] | -
D-xylose transport in via proton symport (periplasm) | H+ [periplasm] + D-Xylose [periplasm] => H+ [cytosol] + D-Xylose [cytosol] | several | - | FB03_RS00220 [WP_026428475_1] or FB03_RS02460 [WP_051278604_1] | -
Arsenate reversible transport via symport (periplasm) | H+ [periplasm] + Arsenate [periplasm] <=> Arsenate [cytosol] + H+ [cytosol] | several | - | FB03_RS05575 [WP_026428732_1] | -
Arsenate transporter via sodium antiport (periplasm) | Arsenate [cytosol] + Sodium [periplasm] => Sodium [cytosol] + Arsenate [periplasm] | several | - | - | -
D-carnitine outward transport (H+ antiport) | D-Carnitine [periplasm] + H+ [periplasm] <=> D-Carnitine [cytosol] + H+ [cytosol] | several | - | FB03_RS05940 [WP_026429185_1] or FB03_RS05410 [WP_081690049_1] | -
L-carnitine/D-carnitine antiporter (periplasm) | D-Carnitine [cytosol] + L-Carnitine [periplasm] => L-Carnitine [cytosol] + D-Carnitine [periplasm] | several | - | - | -
D-arabinose transport via proton symport (periplasm) | H+ [periplasm] + D Arabinose [periplasm] => H+ [cytosol] + D Arabinose [cytosol] | several | - | - | -
D-arabinose transport via proton antiport (periplasm) | H+ [periplasm] + D Arabinose [cytosol] => H+ [cytosol] + D Arabinose [periplasm] | several | - | FB03_RS05325 [WP_081690050_1] | -
Formate transport via proton symport (uptake only, periplasm) | Formate [periplasm] + H+ [periplasm] => Formate [cytosol] + H+ [cytosol] | several | - | FB03_RS00630 [WP_026428538_1] | -
Formate transport via diffusion (cytoplasm to periplasm) | Formate [cytosol] => Formate [periplasm] | several | - | FB03_RS00630 [WP_026428538_1] | -

Genes: WP_081690053.1, FB03_RS05350, FB03_RS01065, FB03_RS01090, WP_051278561.1, FB03_RS07130, FB03_RS03340, FB03_RS05575, FB03_RS05940, FB03_RS05410, codB, FB03_RS00980, WP_035276644.1, WP_081690039.1, FB03_RS05325, FB03_RS06880, WP_026429362.1, ychF, FB03_RS01200, FB03_RS00630, FB03_RS01960, FB03_RS06830, FB03_RS05465, FB03_RS05445, FB03_RS07920, FB03_RS04295, FB03_RS04300, FB03_RS05985, WP_035276624.1, FB03_RS00430, FB03_RS04630, brnQ, FB03_RS03515, FB03_RS03265, WP_026429215.1, FB03_RS06065, WP_096334962.1, FB03_RS07590, FB03_RS01195, WP_096334954.1, FB03_RS04955, mmsA, WP_035276854.1, mmsB, FB03_RS00220, FB03_RS02460